MapMan bin: Coenzyme metabolism > prenylquinone biosynthesis
Species: Quercus lobata
Database: MapMan bin assignment (PLAZA 5.0)
Identifier: 7.8
Parent bin: Coenzyme metabolism
Child terms with annotated genes: Coenzyme metabolism > prenylquinone biosynthesis > 4-hydroxybenzoate biosynthesis (3); Coenzyme metabolism > prenylquinone biosynthesis > solanesyl diphosphate synthase activities (2); Coenzyme metabolism > prenylquinone biosynthesis > ubiquinone biosynthesis (10); Coenzyme metabolism > prenylquinone biosynthesis > plastoquinone biosynthesis (3); Coenzyme metabolism > prenylquinone biosynthesis > accessory protein activities (3)

Coenzyme metabolism > prenylquinone biosynthesis > 4-hydroxybenzoate biosynthesis (3):
- LOC115959909 (4-coumarate--CoA ligase 2-like)
- LOC115991786 (4-coumarate--CoA ligase 2-like)
- LOC115977413 (4-coumarate--CoA ligase 1-like)

Coenzyme metabolism > prenylquinone biosynthesis > solanesyl diphosphate synthase activities (2):
- GPS1 (geranyl diphosphate synthase 1)
- LOC115955302 (solanesyl diphosphate synthase 1, chloroplastic-like)

Coenzyme metabolism > prenylquinone biosynthesis > ubiquinone biosynthesis (10):
LOC115982967, QL08p043446, LOC115968988, LOC115960078, QL08p053649, LOC115982635, LOC115953264, QL07p048830, COQ5, QL08p053645

Coenzyme metabolism > prenylquinone biosynthesis > plastoquinone biosynthesis (3):
APG1, LOC115953720, QL06p000563

Coenzyme metabolism > prenylquinone biosynthesis > accessory protein activities (3):
- QL09p037402
- LOC115966241 (ubiquinone biosynthesis COQ9-like protein)
- LOC115979064 (coenzyme Q biosynthesis Coq4 family protein / ubiquinone biosynthesis Coq4 family protein)
